Sphingolipid metabolism - Scheffersomyces stipitis
KEGG pathway pic00600
Organism: Scheffersomyces stipitis (Eukaryotes > Fungi > Ascomycetes > Pichiomycetes)
Derived from the reference map by orthology, which does not show that the pathway is active here.
Class: Metabolism > Lipid metabolism

## Ceramide biosynthesis (module M00094, complete in this genome)
Step 1: Palmitoyl-CoA + L-Serine => 3-Dehydrosphinganine. Palmitoyl-CoA + L-Serine <=> 3-Dehydrosphinganine + CoA + CO2 (R01281, EC 2.3.1.50). Catalysed by serine palmitoyltransferase: LCB2 (PICST_84331), LCB1 (PICST_90811).
Step 2: 3-Dehydrosphinganine => Sphinganine. Sphinganine + NADP+ <=> 3-Dehydrosphinganine + NADPH + H+ (R02978, EC 1.1.1.102). Catalysed by 3-dehydrosphinganine reductase: TSC10 (PICST_36953).
Step 3: Sphinganine => Dihydroceramide. Acyl-CoA + Sphinganine <=> CoA + Dihydroceramide (R06517, EC 2.3.1.297). Catalysed by very-long-chain ceramide synthase: LAG1.1 (PICST_32904), LAG1.2 (PICST_41505), LAG1.3 (PICST_45900).
Step 4: Dihydroceramide => N-Acylsphingosine. Dihydroceramide + 2 Ferrocytochrome b5 + Oxygen + 2 H+ <=> N-Acylsphingosine + 2 Ferricytochrome b5 + 2 H2O (R06519, EC 1.14.19.17). Catalysed by sphingolipid 4-desaturase/C4-monooxygenase: FAD3 (PICST_54788).

## Further reactions
Dihydroceramide => Sphinganine. Dihydroceramide + H2O <=> Fatty acid + Sphinganine (R06518, EC 3.5.1.23). Catalysed by dihydroceramidase: PICST_63351.
Sphinganine => Phytosphingosine. Sphinganine + 2 Ferrocytochrome b5 + Oxygen + 2 H+ <=> Phytosphingosine + 2 Ferricytochrome b5 + H2O (R06525, EC 1.14.18.5). Catalysed by sphinganine C4-monooxygenase: SUR2 (PICST_77904).
Phytosphingosine => Phytoceramide. C26-CoA + Phytosphingosine <=> CoA + Phytoceramide (R06527, EC 2.3.1.297). Catalysed by very-long-chain ceramide synthase: LAG1.1, LAG1.2, LAG1.3.
Dihydroceramide => Phytoceramide. Dihydroceramide + 2 Ferrocytochrome b5 + Oxygen + 2 H+ <=> Phytoceramide + 2 Ferricytochrome b5 + H2O (R06526, EC 1.14.18.5). Catalysed by sphinganine C4-monooxygenase: SUR2.
Sphingomyelin => N-Acylsphingosine. Sphingomyelin + H2O <=> N-Acylsphingosine + Choline phosphate (R02541, EC 3.1.4.12). Catalysed by sphingomyelin phosphodiesterase 2: ISC1 (PICST_33012).

## Compounds on the reference map, across all species
L-Serine; Palmitoyl-CoA; N-Acylsphingosine; Sphingosine; Ethanolamine phosphate; Sphingomyelin; Sphinganine; Sphinganine 1-phosphate; Glucosylceramide; Lactosylceramide; Psychosine; Galactosylceramide; 3-Dehydrosphinganine; Ceramide 1-phosphate; D-Glucosylsphingosine; Globoside; Lactosylceramide sulfate; Sphingosyl-phosphocholine; GM3; alpha-D-Galactosyl-(1->4)-beta-D-galactosyl-(1->4)-beta-D-glucosyl-(1<->1)-ceramide; N-Acetyl-D-galactosaminyl-(N-acetylneuraminyl)-D-galactosyl-D-glucosylceramide; D-Galactosyl-N-acetyl-D-galactosaminyl-(N-acetylneuraminyl)-D-galactosyl-D-glucosylceramide; Ceramide 2-aminoethylphosphonate; Ceramide phosphoethanolamine; Sphingosine 1-phosphate; Sulfatide; Digalactosylceramide; Digalactosylceramide sulfate; GM4; GA2; GA1; Dihydroceramide; Phytosphingosine; Phytoceramide; Gangliotriaosylceramide-II3 sulfate

## Modules complete in this genome
Sphingosine degradation (M00100)
Ceramide biosynthesis (M00094)

## Related pathways
Glycine, serine and threonine metabolism; Glycosphingolipid biosynthesis - ganglio series
